MapMan bin: Protein translocation > peroxisome > importomer translocation system > receptor export system > Pex1-Pex6 subcomplex > component Pex6
Species: Micromonas commoda
Database: MapMan bin assignment (PLAZA 5.0)
Identifier: 23.4.1.5.1.2
Parent bin: Protein translocation > peroxisome > importomer translocation system > receptor export system > Pex1-Pex6 subcomplex

Genes assigned to this bin (1):
- MCO13G338
